Organism: Setaria viridis
Source: MapMan bin assignment (PLAZA 5.0)

Genes assigned to this bin (1):
- LOC117865988 (carotenoid cleavage dioxygenase 7, chloroplastic)

MapMan bin: Phytohormone action > strigolactone > biosynthesis > carotenoid cleavage dioxygenase (CCD7)
Identifier: 11.9.1.2
Parent bin: Phytohormone action > strigolactone > biosynthesis
